Protein glycosylation in Brevibacterium marinum

Class: Protein modification. Proteins placed by automatic annotation (unreviewed entries).

Other members. Genes: BKA07_001577 (A0A846S4V9)
